Organism: Nitrincola nitratireducens. Proteins placed by automatic annotation (unreviewed entries).

Sub-pathway: 2,5-dioxopentanoate from D-glucarate
Step 2 of 2: 5-dehydro-4-deoxyglucarate dehydratase (EC 4.2.1.41). Genes: dapA_1 (D791_00724, W9UZI9)
  5-dehydro-4-deoxy-D-glucarate + H(+) = 2,5-dioxopentanoate + CO2 + H2O [RHEA:24608]

Pathway: D-glucarate degradation (carbohydrate acid metabolism) in Nitrincola nitratireducens.
